Organism: Homo sapiens
Evidence: text mining, prediction, high-throughput screens or automatic expansion of pathway diagrams; not curated as such by hand

Text-mined or predicted regulation:
- Transcription factors without a cited paper, each regulates transcription of [this gene product]: ESR1, ETS1, FOXA1, GATA3, HNF4A, SPI1, STAT1, TFAP2C [PAZAR, DoRothEA confidence D]; FOXP1 [JASPAR, PAZAR, DoRothEA confidence C]

Target: MRPL49
Identifier: Q13405
Protein name: Large ribosomal subunit protein mL49